Urea cycle in Enterococcus dispar ATCC 51266
Subsystem of AGORA2 Enterococcus dispar ATCC 51266, a genome-scale metabolic model of Enterococcus dispar ATCC 51266, version 2.01. It holds 6 reactions and 5 genes.

1. N-acetylglutamate synthase (ACGS), EC 2.3.1.1
   Acetyl-CoA + L-glutamate => N-acetyl-L-glutamate(2-) + CoA + H+  (cytosol)
   Genes: 1139219.4.2124_19_1.peg or 1139219.4.2124_19_1.peg

2. Acetylornithine deacetylase, reversible (ACODAr), EC 3.5.1.14, 3.5.1.16
   N(2)-acetyl-L-ornithine + H2O <=> Acetate + Ornithine  (cytosol)
   Genes: 1139219.4.2122_8.peg

3. ornithine carbamoyltransferase (OCBT), EC 2.1.3.3
   Carbamoyl phosphate + Ornithine <=> L-citrulline + H+ + phosphate  (cytosol)
   Genes: 1139219.4.145_21.peg

4. Ornithine Decarboxylase (ORNDC), EC 4.1.1.17
   H+ + Ornithine => CO2 + Putrescine  (cytosol)
   Genes: g.29867.CDS.2635

5. N-acetyl-g-glutamyl-phosphate reductase (AGPR), EC 1.2.1.38
   2-acetamido-5-oxopentanoate + NADP+ + phosphate <=> N-acetyl-L-gamma-glutamyl phosphate(3-) + H+ + NADPH  (cytosol)
   Genes: 1139219.4.2125_5.peg

6. L-Glutamate 5-Semialdehyde Dehydratase (Spontaneous) (G5SADs)
   L-Glutamate 5-semialdehyde => 1-Pyrroline-5-carboxylate + H2O + H+  (cytosol)